Organism: Microterricola viridarii. Proteins placed by automatic annotation (unreviewed entries).

Sub-pathway: 2-hydroxy-3-oxobutyl phosphate from D-ribulose 5-phosphate
Step 1 of 1: 3,4-dihydroxy-2-butanone-4-phosphate synthase (EC 4.1.99.12); GTP cyclohydrolase II (EC 3.5.4.25). Genes: ribA (AWU67_01660, A0A109QWE0), ribA (SAMN04489834_1133, A0A1H1QN68)
  D-ribulose 5-phosphate = (2S)-2-hydroxy-3-oxobutyl phosphate + formate + H(+) [RHEA:18457]
  GTP + 4 H2O = 2,5-diamino-6-hydroxy-4-(5-phosphoribosylamino)-pyrimidine + formate + 2 phosphate + 3 H(+) [RHEA:23704]

Sub-pathway: 5-amino-6-(D-ribitylamino)uracil from GTP
Step 2 of 4: diaminohydroxyphosphoribosylaminopyrimidine deaminase (EC 3.5.4.26); 5-amino-6-(5-phosphoribosylamino)uracil reductase (EC 1.1.1.193). Genes: AWU67_01670 (A0A109QWD9), SAMN04489834_1135 (A0A1H1QNE5)
  2,5-diamino-6-hydroxy-4-(5-phosphoribosylamino)-pyrimidine + H2O + H(+) = 5-amino-6-(5-phospho-D-ribosylamino)uracil + NH4(+) [RHEA:21868]
  5-amino-6-(5-phospho-D-ribitylamino)uracil + NADP(+) = 5-amino-6-(5-phospho-D-ribosylamino)uracil + NADPH + H(+) [RHEA:17845]

Sub-pathway: riboflavin from 2-hydroxy-3-oxobutyl phosphate and 5-amino-6-(D-ribitylamino)uracil
Step 1 of 2: 6,7-dimethyl-8-ribityllumazine synthase (EC 2.5.1.78). Genes: ribH (AWU67_01655, A0A109QWE2), ribH (SAMN04489834_1132, A0A1H1QN40)
  (2S)-2-hydroxy-3-oxobutyl phosphate + 5-amino-6-(D-ribitylamino)uracil = 6,7-dimethyl-8-(1-D-ribityl)lumazine + phosphate + 2 H2O + H(+) [RHEA:26152]

Pathway: riboflavin biosynthesis (cofactor biosynthesis) in Microterricola viridarii.
